Protein modification > glycosylation > N-linked glycosylation > DPMS dolichol-phosphate-mannose synthase complex > membrane-anchor component DPMS2
Lotus japonicus, MapMan bin assignment (MapMan store resource 543)

Identifier: 18.1.1.2.2
Parent bin: Protein modification > glycosylation > N-linked glycosylation > DPMS dolichol-phosphate-mannose synthase complex

Genes assigned to this bin (1):
- lotjagi1g1v0450600
